Carbohydrate-active enzymes of one genome, by CAZy family (locus or protein name [GenBank protein]).
Glycoside Hydrolases (GH) in 7 proteins; GlycosylTransferases (GT) in 32 proteins; Polysaccharide Lyases (PL) in 1 proteins; Carbohydrate Esterases (CE) in 1 proteins; Carbohydrate-Binding Modules (CBM) in 1 proteins

GH3
  MTT18_05535 [YDA43499.1]
GH23
  MTT18_03205 [YDA44921.1]
GH23+CBM50+CBM50
  MTT18_03110 [YDA44903.1]
GH108
  MTT18_07965 [YDA43952.1]
GHnc
  MTT18_05355 (MltG) [YDA43465.1]
  MTT18_02955 [YDA44874.1]
  MTT18_03115 [YDA44904.1]
GT2
  MTT18_01865 [YDA44667.1]
  MTT18_07755 [YDA43911.1]
  MTT18_07500 [YDA43860.1]
  MTT18_07620 [YDA43884.1]
GT4
  MTT18_07485 [YDA43857.1]
  MTT18_07640 [YDA43888.1]
  MTT18_07495 [YDA43859.1]
  MTT18_01975 [YDA44688.1]
  MTT18_07625 [YDA43885.1]
  MTT18_02130 [YDA44716.1]
  MTT18_07475 (PglA) [YDA43855.1]
  MTT18_07490 [YDA43858.1]
  MTT18_07765 [YDA43913.1]
  MTT18_02120 [YDA44714.1]
  MTT18_07790 [YDA43918.1]
  MTT18_07675 [YDA43895.1]
GT9
  MTT18_07745 (WaaC) [YDA43909.1]
  MTT18_07760 (RfaQ) [YDA43912.1]
  MTT18_01980 (WaaF) [YDA44689.1]
GT19
  MTT18_07395 (LpxB) [YDA43839.1]
GT25
  MTT18_07780 [YDA43916.1]
  MTT18_07505 [YDA43861.1]
GT28
  MTT18_05150 (MurG) [YDA43425.1]
GT30
  MTT18_04815 (WaaA) [YDA45226.1]
GT51
  MTT18_05210 (PbpC) [YDA43437.1]
  MTT18_06445 [YDA43659.1]
GT66
  MTT18_07515 [YDA43863.1]
  MTT18_07480 [YDA43856.1]
GT119
  MTT18_05155 [YDA43426.1]
  MTT18_02605 [YDA44805.1]
GT121
  MTT18_02125 [YDA44715.1]
  MTT18_07795 [YDA43919.1]
PL1
  MTT18_01885 [YDA44671.1]
CE11
  MTT18_02325 (LpxC) [YDA44754.1]

This is Campylobacter concisus CCONP2I1_1.